Target: Abhd6
Organism: Rattus norvegicus (translated from human by orthology)
Identifier: Q5XI64
Protein name: Monoacylglycerol lipase ABHD6

Regulation collected from pathway and interaction resources:
- A0A0G2JSI8 regulates transcription of Abhd6 [HTRIdb; PMID 20610535]